Carbohydrate-active enzymes of one genome, by CAZy family (locus or protein name [GenBank protein]).
Glycoside Hydrolases (GH) in 44 proteins; GlycosylTransferases (GT) in 33 proteins; Carbohydrate Esterases (CE) in 4 proteins; Auxiliary Activitys (AA) in 2 proteins; Carbohydrate-Binding Modules (CBM) in 21 proteins

GH1
  HB763_20915 [UTZ39032.1]
  HB763_21585 (AscB) [UTZ39146.1]
GH3
  HB763_07490 (NagZ) [UTZ36545.1]
GH4
  HB763_02695 [UTZ35708.1]
GH9
  HB763_01800 [UTZ35566.1]
GH13
  HB763_16725 (AmyS) [UTZ38307.1]
  HB763_19720 [UTZ38824.1]
  HB763_08340 (TreC) [UTZ36697.1]
  HB763_23060 [UTZ39417.1]
GH18
  HB763_17790 [UTZ38494.1]
GH18+CBM5
  HB763_20865 [UTZ39022.1]
GH18+CBM73
  HB763_16830 [UTZ38323.1]
GH19
  HB763_17010 [UTZ38357.1]
GH19+CBM5
  HB763_07875 [UTZ36612.1]
GH20
  HB763_01810 [UTZ35568.1]
  HB763_08660 [UTZ36739.1]
  HB763_13205 [UTZ37573.1]
  HB763_18115 [UTZ38553.1]
GH23
  HB763_10555 [UTZ37088.1]
  HB763_21925 [UTZ39832.1]
  HB763_07520 [UTZ36550.1]
  HB763_08045 (MltF) [UTZ36641.1]
  HB763_00960 [UTZ35409.1]
  HB763_02565 (MltC) [UTZ35703.1]
  HB763_01420 (MltC) [UTZ35496.1]
  HB763_07545 [UTZ36554.1]
GH36
  HB763_10895 [UTZ37152.1]
GH73
  HB763_08790 (FlgJ) [UTZ36763.1]
GH77
  HB763_19735 (MalQ) [UTZ38826.1]
GH94
  HB763_01815 [UTZ35569.1]
GH102
  HB763_01315 (MltA) [UTZ35476.1]
GH103
  HB763_09210 [UTZ36845.1]
GHnc
  HB763_02050 [UTZ38061.1]
  HB763_12445 [UTZ37439.1]
  HB763_09245 [UTZ36851.1]
  HB763_08385 [UTZ36706.1]
  HB763_15150 (MltG) [UTZ37900.1]
GT1
  HB763_06745 [UTZ36406.1]
GT2
  HB763_06050 [UTZ36273.1]
  HB763_11125 [UTZ37195.1]
  HB763_14025 [UTZ37703.1]
  HB763_06185 [UTZ36299.1]
  HB763_06190 [UTZ36300.1]
  HB763_18985 [UTZ38698.1]
  HB763_06055 [UTZ36274.1]
  HB763_14805 [UTZ37835.1]
  HB763_12125 [UTZ37378.1]
GT4
  HB763_12130 [UTZ37379.1]
  HB763_12155 [UTZ37383.1]
  HB763_12160 [UTZ37384.1]
  HB763_22845 [UTZ39842.1]
  HB763_22860 [UTZ39379.1]
  HB763_12165 [UTZ37385.1]
GT5
  HB763_10030 (GlgA) [UTZ36988.1]
GT9
  HB763_06060 [UTZ36275.1]
  HB763_06090 (WaaF) [UTZ36281.1]
GT19
  HB763_01005 (LpxB) [UTZ35418.1]
GT25
  HB763_06035 [UTZ36270.1]
  HB763_06095 [UTZ36282.1]
GT28
  HB763_07100 (MurG) [UTZ36470.1]
GT30
  HB763_06085 [UTZ36280.1]
GT35
  HB763_19740 [UTZ38827.1]
GT51
  HB763_03300 [UTZ35813.1]
  HB763_01865 (MrcB) [UTZ35579.1]
  HB763_19725 (MtgA) [UTZ39809.1]
GT119
  HB763_08390 (RodA) [UTZ36707.1]
  HB763_20575 (RodA) [UTZ38968.1]
  HB763_07095 (FtsW) [UTZ36469.1]
GT121
  HB763_12145 [UTZ37382.1]
GTnc
  HB763_12140 [UTZ37381.1]
CE4
  HB763_11920 [UTZ37346.1]
CE4+CBM12+CBM12
  HB763_02715 (CoD) [UTZ35712.1]
CE9
  HB763_08975 (NagA) [UTZ36799.1]
CE11
  HB763_07125 (LpxC) [UTZ36475.1]
AA10+CBM5
  HB763_11995 [UTZ37357.1]
  HB763_21035 [UTZ39823.1]
CBM5
  HB763_20075 [UTZ38877.1]
CBM5+CBM73+GH18
  HB763_01170 [UTZ35449.1]
CBM5+GH18+CBM5
  HB763_25075 [UTZ39772.1]
  HB763_16005 [UTZ38180.1]
CBM12
  HB763_13775 [UTZ37658.1]
CBM41+CBM48+GH13
  HB763_19810 (PulA) [UTZ38837.1]
CBM48+GH13
  HB763_19960 (GlgX) [UTZ38857.1]
CBM50
  HB763_05200 [UTZ36129.1]
  HB763_24375 [UTZ39662.1]
  HB763_02215 [UTZ35636.1]
CBM50+CBM50+CBM50
  HB763_03615 [UTZ35875.1]
CBM73+GH18
  HB763_24380 [UTZ39663.1]
CBMnc+GH13
  HB763_19730 (GlgB) [UTZ38825.1]

Name of this entry: Vibrio campbellii LJC012.